Organism: Polynucleobacter brandtiae. Proteins placed by automatic annotation (unreviewed entries).

Sub-pathway: 3-deoxy-D-manno-octulosonate from D-ribulose 5-phosphate
Step 2 of 3: 3-deoxy-8-phosphooctulonate synthase (EC 2.5.1.55). Genes: kdsA (B0G85_0158, A0A2M8VY39)
  D-arabinose 5-phosphate + phosphoenolpyruvate + H2O = 3-deoxy-alpha-D-manno-2-octulosonate-8-phosphate + phosphate [RHEA:14053]

Pathway: 3-deoxy-D-manno-octulosonate biosynthesis (carbohydrate biosynthesis) in Polynucleobacter brandtiae.
